Organism: Homo sapiens

Components:
CRYAA (Alpha-crystallin A chain, UniProt P02489)
FAM89B (Leucine repeat adapter protein 25, UniProt Q8N5H3)
NYNRIN (Protein NYNRIN, UniProt Q9P2P1)

hu.MAP: huMAP3_14745.1
Evidence: machine learning method evidence used in automatic assertion (ECO:0008004)

Complex: Predicted complex CRYAA-FAM89B-NYNRIN
Complex Portal accession: CPX-19748